Organism: Tritonibacter litoralis. Proteins placed by automatic annotation (unreviewed entries).

Member: cytochrome-c oxidase (EC 7.1.1.9). Genes: ctaD (GFB49_06025, A0A843YEW5), ccoN (GFB49_11975, A0A843YHM3)
  4 Fe(II)-[cytochrome c] + O2 + 8 H(+)(in) = 4 Fe(III)-[cytochrome c] + 2 H2O + 4 H(+)(out) [RHEA:11436]
Other members. Genes: ccoP (GFB49_11990, A0A843YH73)

Pathway: oxidative phosphorylation (energy metabolism) in Tritonibacter litoralis.
